MapMan bin: Chromatin organisation > post-translational histone modification > histone lysine methylation > class-I histone methyltransferase activities > PRC2 histone methylation complex > VRN/FIS/EMF core subcomplexes > component EMF2/VRN2/FIS2
Species: Oryza sativa ssp. japonica
Database: MapMan bin assignment (PLAZA 5.0)
Identifier: 12.3.3.2.1.1.3
Parent bin: Chromatin organisation > post-translational histone modification > histone lysine methylation > class-I histone methyltransferase activities > PRC2 histone methylation complex > VRN/FIS/EMF core subcomplexes

Genes assigned to this bin (2):
- LOC4335036 (polycomb group protein EMF2A-like)
- LOC4346674 (polycomb group protein EMF2B-like)
